3',5'-cyclic AMP degradation in Pygocentrus nattereri

Class: Purine metabolism. Proteins placed by automatic annotation (unreviewed entries).

Sub-pathway: AMP from 3',5'-cyclic AMP
Step 1 of 1: 3',5'-cyclic-AMP phosphodiesterase (EC 3.1.4.53). Genes: ENSPNAG00000000151.2 (A0A3B4BK99), PDE4A (A0A3B4BYD4), PDE4D (A0A3B4CD23), ENSPNAG00000016529.2 (A0A3B4CHI0), ENSPNAG00000017476.2 (A0A3B4CK43), ENSPNAG00000021047.2 (A0A3B4CUX0), ENSPNAG00000009908.2 (A0A3B4DNG5)
  3',5'-cyclic AMP + H2O = AMP + H(+) [RHEA:25277]

Not placed at a step:
Other members. Genes: PDE8A (A0A3B4BU21)
